L-ascorbate biosynthesis via UDP-alpha-D-glucuronate pathway in Phascolarctos cinereus

Class: Cofactor biosynthesis. Proteins placed by automatic annotation (unreviewed entries).

Sub-pathway: L-ascorbate from UDP-alpha-D-glucuronate
Step 4 of 4: L-gulonolactone oxidase (EC 1.1.3.8). Genes: LOC110206533 (A0A6P5K2Z1)
  L-gulono-1,4-lactone + O2 = L-ascorbate + H2O2 + H(+) [RHEA:32363]
